# Chloroalkane and chloroalkene degradation - Mannheimia varigena USDA-ARS-USMARC-1312
KEGG pathway mvg00625
Organism: Mannheimia varigena USDA-ARS-USMARC-1312 (Prokaryotes > Bacteria > other Gammaproteobacteria > Mannheimia)
Projected from a reference pathway through KEGG orthologs, so not all of it need apply to this organism.
Class: Metabolism > Xenobiotics biodegradation and metabolism

Reactions
  Chloroacetaldehyde => Chloroacetic acid. Chloroacetaldehyde + NAD+ + H2O <=> Chloroacetic acid + NADH + H+ (R05286, EC 1.2.1.3). Catalysed by aldehyde dehydrogenase (NAD+): X874_16640.
  trans-3-Chloro-2-propene-1-ol => trans-3-Chloroallyl aldehyde. trans-3-Chloro-2-propene-1-ol + NAD+ <=> trans-3-Chloroallyl aldehyde + NADH + H+ (R05233, EC 1.1.1.1). Catalysed by S-(hydroxymethyl)glutathione dehydrogenase / alcohol dehydrogenase: X874_17430; acetaldehyde dehydrogenase / alcohol dehydrogenase: X874_14010.
  trans-3-Chloroallyl aldehyde => trans-3-Chloroacrylic acid. trans-3-Chloroallyl aldehyde + H2O <=> trans-3-Chloroacrylic acid + 2 H+ (R05237, EC 1.2.1.3). Catalysed by aldehyde dehydrogenase (NAD+): X874_16640.
  cis-3-Chloro-2-propene-1-ol => cis-3-Chloroallyl aldehyde. cis-3-Chloro-2-propene-1-ol + NAD+ <=> cis-3-Chloroallyl aldehyde + NADH + H+ (R05234, EC 1.1.1.1). Catalysed by S-(hydroxymethyl)glutathione dehydrogenase / alcohol dehydrogenase: X874_17430; acetaldehyde dehydrogenase / alcohol dehydrogenase: X874_14010.
  cis-3-Chloroallyl aldehyde => cis-3-Chloroacrylic acid. cis-3-Chloroallyl aldehyde + H2O <=> cis-3-Chloroacrylic acid + 2 H+ (R05238, EC 1.2.1.3). Catalysed by aldehyde dehydrogenase (NAD+): X874_16640.
